Photosynthesis > photophosphorylation > chlororespiration > NADH dehydrogenase-like (NDH) complex > subcomplex B > component PnsB2/NDF2
Coffea canephora, MapMan bin assignment (PLAZA 5.0)

Identifier: 1.1.8.1.3.2
Parent bin: Photosynthesis > photophosphorylation > chlororespiration > NADH dehydrogenase-like (NDH) complex > subcomplex B

Genes assigned to this bin (1):
- Cc06_g22890
